Glycerol degradation via glycerol kinase pathway in Erwinia tracheiphila

Class: Polyol metabolism. Proteins placed by automatic annotation (unreviewed entries).

Sub-pathway: sn-glycerol 3-phosphate from glycerol
Step 1 of 1: glycerol kinase (EC 2.7.1.30). Genes: glpK (SY86_18280, A0A0M2KDB0)
  glycerol + ATP = sn-glycerol 3-phosphate + ADP + H(+) [RHEA:21644]
